Clade-specific metabolism > Brassicaceae > glucosinolate degradation > nitrilase
Populus trichocarpa, MapMan bin assignment (PLAZA 5.0)

Identifier: 30.1.2.5
Parent bin: Clade-specific metabolism > Brassicaceae > glucosinolate degradation

Genes assigned to this bin (3):
- LOC18098088 (bifunctional nitrilase/nitrile hydratase NIT4A)
- LOC7465247 (bifunctional nitrilase/nitrile hydratase NIT4B)
- LOC7466016 (bifunctional nitrilase/nitrile hydratase NIT4B)
